A KEGG organism pathway
Organism: Paludihabitans sp. MB14-C6 (Prokaryotes > Bacteria > Clostridia > Paludihabitans)
Projected from a reference pathway through KEGG orthologs, so not all of it need apply to this organism.

[Reactions]
  Glutaconyl-1-CoA => Crotonoyl-CoA. Glutaconyl-1-CoA <=> Crotonoyl-CoA + CO2 (R03028, EC 1.3.8.6, 7.2.4.5). Catalysed by carboxybiotin decarboxylase: RBG61_08025, RBG61_04645, RBG61_09675; glutaconyl-CoA/methylmalonyl-CoA decarboxylase subunit gamma: RBG61_09605.
  (1E)-4-Oxobut-1-ene-1,2,4-tricarboxylate => 4-Carboxy-4-hydroxy-2-oxoadipate. 4-Carboxy-4-hydroxy-2-oxoadipate <=> (1E)-4-Oxobut-1-ene-1,2,4-tricarboxylate + H2O (R04478, EC 4.2.1.83). Catalysed by 4-oxalomesaconate hydratase: RBG61_06880.

Name of this pathway: Benzoate degradation - Paludihabitans sp. MB14-C6
KEGG pathway palm00362
Class: Metabolism > Xenobiotics biodegradation and metabolism
